Organism: Desulfosporosinus youngiae DSM 17734. Proteins placed by automatic annotation (unreviewed entries).

Sub-pathway: L-ornithine and urea from L-arginine
Step 1 of 1: arginase (EC 3.5.3.1). Genes: DesyoDRAFT_0305 (H5XRW3)
  L-arginine + H2O = urea + L-ornithine [RHEA:20569]

Pathway: urea cycle (nitrogen metabolism) in Desulfosporosinus youngiae DSM 17734.
